# Oxidative phosphorylation - Staphylococcus kloosii
KEGG pathway skl00190
Organism: Staphylococcus kloosii (Prokaryotes > Bacteria > Bacilli > Staphylococcus)
Genes are placed on KEGG's reference pathway by orthology. The organism may not use every step.
Class: Metabolism > Energy metabolism

## Reactions
  Succinate + Quinone => Fumarate + Hydroquinone. Quinone + Succinate <=> Hydroquinone + Fumarate (R02164, EC 1.3.5.1). Catalysed by succinate dehydrogenase flavoprotein subunit: C7J89_10025; succinate dehydrogenase iron-sulfur subunit: C7J89_10020; succinate dehydrogenase cytochrome b subunit: C7J89_10030.

## Other genes on the map
  C7J89_11245: NAD(P)/FAD-dependent oxidoreductase [K03885; EC 1.6.5.9]
  C7J89_10145: protoheme IX farnesyltransferase [K02257; EC 2.5.1.141]
  C7J89_10150: heme A synthase [K02259; EC 1.17.99.9]
  qoxD (C7J89_10430): cytochrome aa3 quinol oxidase subunit IV [K02829; EC 7.1.1.5]
  qoxC (C7J89_10425): cytochrome aa3 quinol oxidase subunit III [K02828; EC 7.1.1.5]
  qoxB (C7J89_10420): cytochrome aa3 quinol oxidase subunit I [K02827; EC 7.1.1.5]
  qoxA (C7J89_10415): cytochrome aa3 quinol oxidase subunit II [K02826; EC 7.1.1.5]
  C7J89_10300: cytochrome ubiquinol oxidase subunit I [K00425; EC 7.1.1.7]
  C7J89_10295: cytochrome D ubiquinol oxidase subunit II [K00426; EC 7.1.1.7]
  C7J89_05450: F0F1 ATP synthase subunit alpha [K02111; EC 7.1.2.2, 7.2.2.1]
  atpD (C7J89_05460): F0F1 ATP synthase subunit beta [K02112; EC 7.1.2.2, 7.2.2.1]
  C7J89_05455: F0F1 ATP synthase subunit gamma [K02115]
  C7J89_05445: F0F1 ATP synthase subunit delta [K02113]
  C7J89_05465: F0F1 ATP synthase subunit epsilon [K02114]
  C7J89_05430: F0F1 ATP synthase subunit A [K02108]
  atpF (C7J89_05440): ATP synthase F0 subunit B [K02109]
  C7J89_05435: F0F1 ATP synthase subunit C [K02110]
  C7J89_05900: manganese-dependent inorganic pyrophosphatase [K15986; EC 3.6.1.1]
  C7J89_11260: NAD(P)/FAD-dependent oxidoreductase

## Modules complete in this genome
  Cytochrome aa3-600 menaquinol oxidase (M00416)
  F-type ATPase, prokaryotes and chloroplasts (M00157)
